Pathway: Sulfur relay system - Agrobacterium tumefaciens H13-3
KEGG pathway agr04122
Organism: Agrobacterium tumefaciens H13-3 (Prokaryotes > Bacteria > Alphaproteobacteria > Agrobacterium)
Projected from a reference pathway through KEGG orthologs, so not all of it need apply to this organism.
Class: Genetic Information Processing > Folding, sorting and degradation

Interactions and regulation (reference wiring, genes placed by orthology):
* nifS2 activates sseA.
* nifS2 activates AGROH133_11966 [tusA].
* moaD binds moeB.
* moaD activates moaE.
* nifS2 activates moeB.

Genes:
* nifS2 (AGROH133_06913): nitrogenase cofactor synthesis protein nifS [K04487; EC 2.8.1.7]
* sseA (AGROH133_05485): thiosulfate sulfurtransferase [K01011; EC 2.8.1.1, 2.8.1.2]
* AGROH133_11966: hypothetical protein [K04085; EC 2.8.1.-]
* AGROH133_11985: tRNA 5-methylaminomethyl-2-thiouridylate-methyltransferase [K00566; EC 2.8.1.13]
* moaE (AGROH133_05271): Molybdopterin converting factor, large subunit [K03635; EC 2.8.1.12]
* moaA (AGROH133_06591): Molybdenum cofactor biosynthesis protein A [K03639; EC 4.1.99.22]
* moaD (AGROH133_05272): molybdopterin converting factor small subunit [K03636]
* moeB (AGROH133_02905): molybdopterin biosynthesis protein MoeB [K21029; EC 2.7.7.80]
* moaC (AGROH133_06573): molybdenum cofactor biosynthesis protein C [K03637; EC 4.6.1.17]
* moaB (AGROH133_04114): molybdenum cofactor biosynthesis protein B [K03638; EC 2.7.7.75]
* thiS (AGROH133_08710): sulfur carrier protein ThiS [K03154]
